AMP biosynthesis via salvage pathway in Zosterops hypoxanthus

Class: Purine metabolism. Proteins placed by automatic annotation (unreviewed entries).

Sub-pathway: AMP from adenine
Step 1 of 1: adenine phosphoribosyltransferase (EC 2.4.2.7). Genes: Aprt (ZOSHYP_R12496, A0A7L2KZ14)
  AMP + diphosphate = 5-phospho-alpha-D-ribose 1-diphosphate + adenine [RHEA:16609]

Sub-pathway: AMP from adenosine
Step 1 of 1: adenosine kinase (EC 2.7.1.20). Genes: Adk (ZOSHYP_R08706, A0A7L2K795)
  adenosine + ATP = AMP + ADP + H(+) [RHEA:20824]
